Cysteine biosynthesis in Croceicoccus marinus E4A9

Genome GCF_001661675.2 (Alphaproteobacteria); 6 of 8 orthologous groups present.

- CysN, Sulfate adenylyltransferase large subunit (COG2895; EC 2.7.7.4): A9D14_RS07490 (WP_066844784.1, 643 aa)
- CysC, Adenylylsulfate kinase (COG0529; EC 2.7.1.25): A9D14_RS07490 (WP_066844784.1, 643 aa)
- CysH, Phosphoadenylyl sulfate (PAPS) reductase (COG0175; EC 1.8.4.8): A9D14_RS07495 (WP_066844787.1, 304 aa), A9D14_RS08795 (WP_066848684.1, 264 aa)
- CysI, Sulfite reductase beta subunit (hemoprotein) (COG0155; EC 1.8.1.2): A9D14_RS08785 (WP_066845397.1, 544 aa)
- CysE, Serine acetyltransferase (COG1045; EC 2.3.1.30): A9D14_RS11055 (WP_083987872.1, 254 aa)
- CysK, Cysteine synthase (COG0031; EC 2.5.1.47): A9D14_RS06395 (WP_066844187.1, 305 aa), A9D14_RS10440 (WP_066846102.1, 333 aa)
Not found in this genome: MET3 (COG2046), CysJ (COG0369)
